tRNA modification in Candidatus Nitrosomarinus catalina SPOT01

Genome GCF_002156965.1 (Nitrososphaerota); 25 of 67 orthologous groups present.

- DusA, tRNA-dihydrouridine synthase (COG0042; EC 1.3.1.91): NMSP_RS01145 (WP_086907081.1, 320 aa)
  (1) 5,6-dihydrouridine(20) in tRNA + NADP(+) = uridine(20) in tRNA + NADPH + H(+). (2) 5,6-dihydrouridine(20) in tRNA + NAD(+) = uridine(20) in tRNA + NADH + H(+)
- MiaB, tRNA A37 methylthiotransferase MiaB (COG0621; EC 2.8.4.3): NMSP_RS02045 (WP_086907227.1, 422 aa)
  N(6)-dimethylallyladenosine(37) in tRNA + (sulfur carrier)-SH + AH2 + 2 S-adenosyl-L-methionine = 2-methylsulfanyl-N(6)-dimethylallyladenosine(37) in tRNA + (sulfur carrier)-H + 5'-deoxyadenosine + L-methionine + A + S-adenosyl-L-homocysteine + 2 H(+)
- TsaC, tRNA A37 threonylcarbamoyladenosine synthetase subunit TsaC/SUA5/YrdC (COG0009; EC 2.7.7.87): NMSP_RS01560 (WP_086907147.1, 197 aa)
  L-threonine + hydrogencarbonate + ATP = L-threonylcarbamoyladenylate + diphosphate + H2O
- TsaD, tRNA A37 threonylcarbamoyltransferase TsaD (COG0533; EC 2.3.1.234): NMSP_RS01115 (WP_086907076.1, 327 aa)
  L-threonylcarbamoyladenylate + adenosine(37) in tRNA = N(6)-L-threonylcarbamoyladenosine(37) in tRNA + AMP + H(+)
- Bud32, tRNA A37 threonylcarbamoyltransferase component Bud32 (COG3642): NMSP_RS01125 (WP_086908309.1, 206 aa)
- Trm11, tRNA G10 N-methylase Trm11 (COG1041; EC 2.1.1.214): NMSP_RS08130 (WP_086908267.1, 315 aa)
  guanosine(10) in tRNA + S-adenosyl-L-methionine = N(2)-methylguanosine(10) in tRNA + S-adenosyl-L-homocysteine + H(+)
- MnmA, tRNA U34 2-thiouridine synthase MnmA/TrmU, contains the PP-loop ATPase domain (COG0482; EC 2.8.1.13): NMSP_RS07895 (WP_086908227.1, 336 aa)
  S-sulfanyl-L-cysteinyl-[protein] + uridine(34) in tRNA + AH2 + ATP = 2-thiouridine(34) in tRNA + L-cysteinyl-[protein] + A + AMP + diphosphate + H(+)
- QueC, 7-cyano-7-deazaguanine synthase (queuosine biosynthesis) (COG0603; EC 6.3.4.20): NMSP_RS00205 (WP_086906922.1, 224 aa)
  7-carboxy-7-carbaguanine + NH4(+) + 2 ATP = 7-cyano-7-carbaguanine + 2 AMP + 2 diphosphate + 2 H(+)
- QueD, 6-pyruvoyl-tetrahydropterin synthase (COG0720; EC 4.1.2.50): NMSP_RS01440 (WP_086907127.1, 271 aa)
  7,8-dihydroneopterin 3'-triphosphate + H2O = 6-carboxy-5,6,7,8-tetrahydropterin + triphosphate + acetaldehyde + 2 H(+)
- QueE, 7-carboxy-7-deazaguanine synthase NrdG/QueE (COG0602; EC:4.3.99.3): NMSP_RS00190 (WP_086906919.1, 237 aa)
  6-carboxy-5,6,7,8-tetrahydropterin + H(+) = 7-carboxy-7-carbaguanine + NH4(+)
- CCA1, tRNA nucleotidyltransferase (CCA-adding enzyme) (COG1746; EC 2.7.7.72): NMSP_RS08155 (WP_086908272.1, 443 aa)
  a tRNA precursor + 2 CTP + ATP = a tRNA with a 3' CCA end + 3 diphosphate
- Gcd14, tRNA A58 N-methylase Trm61 (COG2519; EC 2.1.1.220): NMSP_RS04735 (WP_086907689.1, 302 aa)
  adenosine(58) in tRNA + S-adenosyl-L-methionine = N(1)-methyladenosine(58) in tRNA + S-adenosyl-L-homocysteine + H(+)
- Pus10, tRNA U54 and U55 pseudouridine synthase Pus10 (COG1258; EC 5.4.99.25): NMSP_RS05440 (WP_086907812.1, 384 aa)
  uridine(55) in tRNA = pseudouridine(55) in tRNA
- SEN2, tRNA splicing endonuclease subunit SEN34 (COG1676; EC 4.6.1.16): NMSP_RS02865 (WP_086907359.1, 178 aa), NMSP_RS06090 (WP_086907932.1, 187 aa)
  pretRNA = a 3'-half-tRNA molecule with a 5'-OH end + a 5'-half-tRNA molecule with a 2',3'-cyclic phosphate end + an intron with a 2',3'-cyclic phosphate and a 5'-hydroxyl terminus
- Tan1, tRNA(Ser,Leu) C12 N-acetylase TAN1, contains THUMP domain (COG1818): NMSP_RS01555 (WP_086907146.1, 173 aa)
- Tgt, Queuine/archaeosine tRNA-ribosyltransferase (COG0343; EC 2.4.2.29): NMSP_RS01100 (WP_086907073.1, 503 aa)
  7-aminomethyl-7-carbaguanine + guanosine(34) in tRNA = 7-aminomethyl-7-carbaguanosine(34) in tRNA + guanine
- TiaS, tRNA(Ile2) C34 agmatinyltransferase TiaS (COG1571; EC 6.3.4.22): NMSP_RS00960 (WP_192866189.1, 442 aa)
  cytidine(34) in tRNA(Ile2) + agmatine + ATP + H2O = 2-agmatinylcytidine(34) in tRNA(Ile2) + AMP + 2 phosphate + 2 H(+)
- TilS, tRNA(Ile)-lysidine synthase TilS/MesJ or tRNA-C32 2-thiocytidine synthase TtcA (COG0037; EC 6.3.4.19;EC 2.8.1.-): NMSP_RS00545 (WP_086906977.1, 306 aa)
  cytidine(34) in tRNA(Ile2) + L-lysine + ATP = lysidine(34) in tRNA(Ile2) + AMP + diphosphate + H(+)
- Trm5, tRNA-G37 N-methylase Trm5 (COG2520; EC 2.1.1.228): NMSP_RS06785 (WP_086908416.1, 275 aa)
  guanosine(37) in tRNA + S-adenosyl-L-methionine = N(1)-methylguanosine(37) in tRNA + S-adenosyl-L-homocysteine + H(+)
- Trm7, tRNA-C32/G34 (ribose-2'-O)-methylase Trm7 (COG0293; EC 2.1.1.205): NMSP_RS01710 (WP_086907171.1, 197 aa)
  cytidine(32)/guanosine(34) in tRNA + 2 S-adenosyl-L-methionine = 2'-O-methylcytidine(32)/2'-O-methylguanosine(34) in tRNA + 2 S-adenosyl-L-homocysteine + 2 H(+)
- CmoM, tRNA-U34 5-carboxymethoxyuridine methylase CmoM (COG2227; EC:2.1.1.-): NMSP_RS00620 (WP_086906988.1, 224 aa), NMSP_RS04970 (WP_086907732.1, 290 aa)
- Trm1, tRNA-G26 N,N-dimethylase Trm1 (COG1867; EC 2.1.1.216): NMSP_RS01715 (WP_086907172.1, 389 aa)
  guanosine(26) in tRNA + 2 S-adenosyl-L-methionine = N(2)-dimethylguanosine(26) in tRNA + 2 S-adenosyl-L-homocysteine + 2 H(+)
- TruB, tRNA-U55 pseudouridine synthase TruB (COG0130; EC 5.4.99.25): NMSP_RS06305 (WP_086907969.1, 333 aa)
  uridine(55) in tRNA = pseudouridine(55) in tRNA
- TruD, tRNA(Glu) U13 pseudouridine synthase TruD (COG0585; EC 5.4.99.27): NMSP_RS02235 (WP_086907255.1, 398 aa)
  uridine(13) in tRNA = pseudouridine(13) in tRNA
- Tyw1, Wyosine [tRNA(Phe)-imidazoG37] synthetase (COG0731; EC 4.1.3.44): NMSP_RS01135 (WP_086907079.1, 343 aa)
  N(1)-methylguanosine(37) in tRNA(Phe) + pyruvate + S-adenosyl-L-methionine = 4-demethylwyosine(37) in tRNA(Phe) + 5'-deoxyadenosine + L-methionine + CO2 + H2O
Not found in this genome: MiaA (COG0324), MiaE (COG4445), TsaB (COG1214), TsaE (COG0802), TcdA (COG1179), Pcc1 (COG2892), TrmB (COG0220), TrmD (COG0336), MnmC (COG4121), MnmE (COG0486), MnmG (COG0445), PcnB (COG0617), QueA (COG0809), QueFC (COG0780), QueG (COG1600), Cgi121 (COG1617), SelU (COG2603), SpoU (COG0566), TadA (COG0590), RluF (COG1187), Thg1 (COG4021), TmcA (COG1444), TmcAL (COG1323), Trl1 (COG5324), Trm4 (COG0144), TrmA (COG2265), TrmFO (COG1206), TrmJ (COG0565), Dcm (COG0270), CmoB (COG0500), TapT (COG1187), TrmK (COG2384), TrmL (COG0219), TrmN6 (COG4123), TrmO (COG1720), TrmR (COG4122), TrmY (COG1901), Trm10 (COG2419), Trm14 (COG0116), TruA (COG0101), Tyw3 (COG1590),  (COG2117)
